# Cell cycle organisation > organelle division > plastid division > peptidoglycan system > UDP-N-acetylmuramic acid pentapeptide formation > D-alanine:D-alanine ligase (DDL)

Organism: Cenchrus purpureus
Source: MapMan bin assignment (PLAZA 5.0)

Genes assigned to this bin (2):
- GWHGAORA005777
- GWHGAORA050038

Identifier: 13.6.1.8.2.5
Parent bin: Cell cycle organisation > organelle division > plastid division > peptidoglycan system > UDP-N-acetylmuramic acid pentapeptide formation
